A KEGG organism pathway
Organism: Thermofilum pendens (Prokaryotes > Archaea > Thermoproteota > Thermofilum)
Genes are placed on KEGG's reference pathway by orthology. The organism may not use every step.

Reactions
* L-Threonine => 2-Oxobutanoate. L-Threonine <=> 2-Oxobutanoate + Ammonia (R00996, EC 4.3.1.19). Catalysed by threonine dehydratase: Tpen_0611.
* 3-Methyl-2-oxobutanoic acid <=> L-Valine. L-Valine + Pyruvate <=> 3-Methyl-2-oxobutanoic acid + L-Alanine (R01215, EC 2.6.1.66). Catalysed by alanine-synthesizing transaminase: Tpen_0027.

Name of this pathway: Valine, leucine and isoleucine biosynthesis - Thermofilum pendens
KEGG pathway tpe00290
Class: Metabolism > Amino acid metabolism
